EMBL GEMs Oceanibaculum indicum P24: Folate Metabolism
Organism: Oceanibaculum indicum P24
12 reactions and 7 genes.
The model file names no subsystems; reactions are grouped by the subsystem or pathway that their identifiers have in BiGG, VMH, KEGG or MetaCyc, so a group may be only a fragment of its pathway.

reaction | equation | compartment | EC | gene rule | PMID
FTHFLi: Formate-tetrahydrofolate ligase | ATP + Formate + 5,6,7,8-Tetrahydrofolate => 10-Formyltetrahydrofolate + ADP + Phosphate | cytosol | 6.3.4.3 | WP_008945921.1 | -
MTHFC: Methenyltetrahydrofolate cyclohydrolase | H2O + 5,10-Methenyltetrahydrofolate <=> 10-Formyltetrahydrofolate + H+ | cytosol | 3.5.4.9 | WP_008943847.1 or WP_008945921.1 | -
GCALDD: Glycolaldehyde dehydrogenase | Glycolaldehyde + H2O + Nicotinamide adenine dinucleotide => Glycolate + 2 H+ + Nicotinamide adenine dinucleotide - reduced | cytosol | 1.2.1.21 | - | -
HPPK: 2-amino-4-hydroxy-6-hydroxymethyldihydropteridine diphosphokinase | ATP + 2 Amino 4 hydroxy 6 hydroxymethyl 7 8 dihydropteridine => AMP + H+ + 2 Amino 4 hydroxy 6 hydroxymethyl 7 8 dihydropteridine diphosphate | cytosol | - | - | -
FOLD3: Dihydropteroate synthase | 4-Aminobenzoate + 2 Amino 4 hydroxy 6 hydroxymethyl 7 8 dihydropteridine diphosphate => Dihydropteroate + Diphosphate | cytosol | 2.5.1.15 | WP_008946289.1 | -
MTHFD: Methylenetetrahydrofolate dehydrogenase (NADP) | 5,10-Methylenetetrahydrofolate + Nicotinamide adenine dinucleotide phosphate <=> 5,10-Methenyltetrahydrofolate + Nicotinamide adenine dinucleotide phosphate - reduced | cytosol | 1.5.1.5 | WP_008943847.1 | -
THFAT: Tetrahydrofolate aminomethyltransferase | H2O + 5,10-Methenyltetrahydrofolate => 5-Formyltetrahydrofolate + H+ | cytosol | 2.1.2.10 | WP_040706661.1 | -
FOMETRi: Aminomethyltransferase | 5-Formyltetrahydrofolate + H+ => H2O + 5,10-Methenyltetrahydrofolate | cytosol | 2.1.2.10 | WP_008943885.1 | -
FTHFCL: 5 formethyltetrahydrofolate cyclo ligase | 5-Formyltetrahydrofolate + ATP => ADP + 5,10-Methenyltetrahydrofolate + Phosphate | cytosol | 6.3.3.2 | WP_008943885.1 | -
MTHFD2i: Methylenetetrahydrofolate dehydrogenase  NAD | 5,10-Methylenetetrahydrofolate + Nicotinamide adenine dinucleotide => 5,10-Methenyltetrahydrofolate + Nicotinamide adenine dinucleotide - reduced | cytosol | 1.5.1.15 | WP_008945829.1 | -
MTHFR2: 5,10-methylenetetrahydrofolate reductase (NADH) | 2 H+ + 5,10-Methylenetetrahydrofolate + Nicotinamide adenine dinucleotide - reduced => 5-Methyltetrahydrofolate + Nicotinamide adenine dinucleotide | cytosol | 1.5.1.20 | WP_008943851.1 | -
MTHFR2_1: 5,10-methylenetetrahydrofolate reductase (NADH) | H+ + 5,10-Methylenetetrahydrofolate + Nicotinamide adenine dinucleotide - reduced => 5-Methyltetrahydrofolate + Nicotinamide adenine dinucleotide | cytosol | 1.5.1.20 | WP_008943851.1 | -

Genes: WP_008946289.1, WP_008943885.1, WP_008945921.1, WP_008943847.1, WP_008945829.1, WP_008943851.1, WP_040706661.1